Murein Biosynthesis in Caballeronia telluris
Subsystem of EMBL GEMs Caballeronia telluris, a genome-scale metabolic model of Caballeronia telluris. It holds 11 reactions and 10 genes.
The model file names no subsystems; reactions are grouped by the subsystem or pathway that their identifiers have in BiGG, VMH, KEGG or MetaCyc, so a group may be only a fragment of its pathway.

1. Murein D,D-carboxypeptidase (murein5p3p) (periplasm) (MDDCP5pp), EC 3.4.16.4
   H2O + Two linked disacharide pentapeptide and tripeptide murein units (uncrosslinked, middle of chain) -> D-Alanine + Two linked disacharide tetrapeptide and tripeptide murein units (uncrosslinked, middle of chain)  (periplasm)
   Genes: WP_087629240.1 or WP_087631560.1

2. Murein polymerizing transglycosylase (MPTG)
   2 Undecaprenyl-diphospho-N-acetylmuramoyl-(N-acetylglucosamine)-L-ala-D-glu-meso-2,6-diaminopimeloyl-D-ala-D-ala [cytosol] -> 2 H+ [cytosol] + 2 Undecaprenyl diphosphate [cytosol] + Two linked disacharide pentapeptide murein units (uncrosslinked, middle of chain) [periplasm]
   Genes: WP_087631102.1 or WP_087631309.1 or WP_087632218.1 or WP_087632342.1 or WP_087632552.1 or (WP_087630885.1 and WP_087632218.1) or (WP_087630885.1 and WP_087632552.1)

3. Murein crosslinking transpeptidase 1A:(A2pm->D-ala) (periplasm) (MCTP1App)
   Two linked disacharide pentapeptide murein units (uncrosslinked, middle of chain) -> D-Alanine + Two disacharide linked murein units, pentapeptide crosslinked tetrapeptide (A2pm->D-ala) (middle of chain)  (periplasm)
   Genes: WP_087631309.1 or WP_087631913.1 or WP_087632342.1 or WP_087632552.1

4. Murein D,D-carboxypeptidase (murein5px4p) (periplasm) (MDDCP1pp), EC 3.4.16.4
   H2O + Two disacharide linked murein units, pentapeptide crosslinked tetrapeptide (A2pm->D-ala) (middle of chain) -> D-Alanine + Two disacharide linked murein units, tetrapeptide corsslinked tetrapeptide (A2pm->D-ala) (middle of chain)  (periplasm)
   Genes: WP_087629240.1 or WP_087631560.1

5. Murein crosslinking transpeptidase 1B:(A2pm->A2pm) (periplasm) (MCTP1Bpp)
   Two linked disacharide pentapeptide murein units (uncrosslinked, middle of chain) -> D-Alanyl-D-alanine + Two disacharide linked murein units, pentapeptide corsslinked tripeptide (A2pm->A2pm) (middle of chain)  (periplasm)
   Genes: WP_087631309.1 or WP_087632552.1

6. Murein L,D-carboxypeptidase (murein5px3p) (periplasm) (MLDCP3App), EC 3.4.17.13
   H2O + Two disacharide linked murein units, pentapeptide corsslinked tripeptide (A2pm->A2pm) (middle of chain) -> D-Alanyl-D-alanine + Two disacharide linked murein units, tripeptide crosslinked tripeptide (A2pm->A2pm) (middle of chain)  (periplasm)

7. Murein D,D-carboxypeptidase (murein5p5p) (periplasm) (MDDCP3pp), EC 3.4.16.4
   H2O + Two linked disacharide pentapeptide murein units (uncrosslinked, middle of chain) -> D-Alanine + Two linked disacharide pentapeptide and tetrapeptide murein units (uncrosslinked, middle of chain)  (periplasm)
   Genes: WP_087629240.1 or WP_087631560.1

8. Murein D,D-carboxypeptidase (murein5p4p) (periplasm) (MDDCP4pp), EC 3.4.16.4
   H2O + Two linked disacharide pentapeptide and tetrapeptide murein units (uncrosslinked, middle of chain) -> D-Alanine + Two linked disacharide tetrapeptide murein units (uncrosslinked, middle of chain)  (periplasm)
   Genes: WP_087629240.1 or WP_087631560.1

9. Murein polymerizing transglycosylase 2 (three linked units) (MPTG2)
   Undecaprenyl-diphospho-N-acetylmuramoyl-(N-acetylglucosamine)-L-ala-D-glu-meso-2,6-diaminopimeloyl-D-ala-D-ala [cytosol] + Two linked disacharide pentapeptide murein units (uncrosslinked, middle of chain) [periplasm] -> H+ [cytosol] + Undecaprenyl diphosphate [cytosol] + Three linked disacharide pentapeptide murein units (uncrosslinked, middle of chain) [periplasm]
   Genes: WP_087631309.1 or WP_087632218.1 or WP_087632287.1 or WP_087632552.1 or (WP_087630885.1 and WP_087632218.1) or (WP_087630885.1 and WP_087632552.1)

10. Murein crosslinking transpeptidase 1A:(A2pm->D-ala) (periplasm) (MCTP2App)
   Three linked disacharide pentapeptide murein units (uncrosslinked, middle of chain) -> 2 D-Alanine + Three disacharide linked murein units (pentapeptide crosslinked tetrapeptide (A2pm->D-ala) tetrapeptide corsslinked tetrapeptide (A2pm->D-ala)) (middle of chain)  (periplasm)
   Genes: WP_087631309.1 or WP_087631913.1 or WP_087632342.1 or WP_087632552.1

11. Murein D,D-carboxypeptidase (murein5px4px4p) (periplasm) (MDDCP2pp), EC 3.4.16.4
   H2O + Three disacharide linked murein units (pentapeptide crosslinked tetrapeptide (A2pm->D-ala) tetrapeptide corsslinked tetrapeptide (A2pm->D-ala)) (middle of chain) -> D-Alanine + Three disacharide linked murein units (tetrapeptide crosslinked tetrapeptide (A2pm->D-ala) & tetrapeptide corsslinked tetrapeptide (A2pm->D-ala)) (middle of chain)  (periplasm)
   Genes: WP_087629240.1 or WP_087631560.1

Genes: WP_087631309.1, WP_087631913.1, WP_087632342.1, WP_087632552.1, WP_087629240.1, WP_087631560.1, WP_087631102.1, WP_087632218.1, WP_087630885.1, WP_087632287.1